One subsystem of EMBL GEMs Kineosphaera limosa NBRC 100340, a genome-scale metabolic model of Kineosphaera limosa NBRC 100340: 19 reactions and 33 genes.
The model file names no subsystems; reactions are grouped by the subsystem or pathway that their identifiers have in BiGG, VMH, KEGG or MetaCyc, so a group may be only a fragment of its pathway.

1. Cytochrome oxidase bd (ubiquinol-8: 2 protons)
   2 H+ [cytosol] + 0.5 O2 [cytosol] + Ubiquinol-8 [cytosol] => H2O [cytosol] + Ubiquinone-8 [cytosol] + 2 H+ [extracellular space]
   Genes: WP_006593239.1 and WP_006593240.1 and WP_006593241.1 and WP_006593242.1

2. Glucose dehydrogenase (ubiquinone-8 as acceptor) (periplasm)
   Ubiquinone-8 [cytosol] + D-Glucose [periplasm] + H2O [periplasm] => Ubiquinol-8 [cytosol] + D-Gluconate [periplasm] + H+ [periplasm]
   Genes: WP_006590777.1

3. L-Lactate dehydrogenase (ubiquinone), EC 1.1.2.3
   L-Lactate + Ubiquinone-8 => Pyruvate + Ubiquinol-8  (cytosol)
   Genes: WP_006590750.1 and WP_006590751.1 and WP_006590752.1

4. Pyruvate oxidase
   H2O + Pyruvate + Ubiquinone-8 => Acetate + CO2 + Ubiquinol-8  (cytosol)
   Genes: WP_006592430.1

5. NADPH Quinone Reductase (Ubiquinone-8)
   H+ + NADPH + Ubiquinone-8 => NADP+ + Ubiquinol-8  (cytosol)
   Genes: WP_006591771.1 or WP_006592039.1

6. NAD transhydrogenase, EC 1.6.1.3
   NAD+ + NADPH => NADH + NADP+  (cytosol)
   Genes: WP_006590692.1 and WP_006590693.1

7. Nitrate reductase (Ubiquinol-8)
   2 H+ [cytosol] + Nitrate [cytosol] + Ubiquinol-8 [cytosol] => H2O [cytosol] + Nitrite [cytosol] + Ubiquinone-8 [cytosol] + 2 H+ [extracellular space]
   Genes: WP_006594250.1 and WP_006594251.1 and WP_006594252.1 and WP_040563829.1

8. Nitrite Reductase (NADH), EC 1.7.1.4
   5 H+ + 3 NADH + Nitrite => 2 H2O + 3 NAD+ + Ammonium  (cytosol)
   Genes: WP_006591121.1 and WP_006591122.1 and WP_006593667.1

9. QRr
   H+ + NADPH + Ubiquinone => NADP+ + Ubiquinol  (cytosol)
   Genes: WP_006593854.1

10. Tetrathionate Dehydrogenase Demethylmenaquinol 8 periplasm
   2-Demethylmenaquinol 8 [cytosol] + Tetrathionate [periplasm] => 2-Demethylmenaquinone 8 [cytosol] + 2 H+ [periplasm] + 2 Thiosulfate [periplasm]

11. NAD(P) transhydrogenase, EC 1.6.1.1
   NADH [cytosol] + NADP+ [cytosol] + 2 H+ [extracellular space] => 2 H+ [cytosol] + NAD+ [cytosol] + NADPH [cytosol]
   Genes: WP_006590692.1 and WP_006590693.1

12. NAD(P) transhydrogenase (periplasm), EC 1.6.1.1
   NADH [cytosol] + NADP+ [cytosol] + 2 H+ [periplasm] => 2 H+ [cytosol] + NAD+ [cytosol] + NADPH [cytosol]
   Genes: WP_006590692.1 and WP_006590693.1

13. Thioredoxin reductase (NADPH), EC 1.8.1.9
   H+ + NADPH + Oxidized thioredoxin => NADP+ + Reduced thioredoxin  (cytosol)
   Genes: WP_006591154.1 or WP_006591954.1 or WP_006592613.1 or WP_006594496.1

14. CYO1a
   2 H+ [cytosol] + 2 Ferricytochrome c [cytosol] + Ubiquinol [cytosol] => 2 H+ [extracellular space] + 2 Ferrocytochrome c C42H53FeN8O6S2 [cytosol] + Ubiquinone [cytosol]
   Genes: WP_006593455.1 and WP_006593456.1 and WP_006593457.1

15. CYO1b
   0.5 O2 + 2 Ferrocytochrome c C42H53FeN8O6S2 => H2O + 2 Ferricytochrome c  (cytosol)
   Genes: WP_006591006.1 and WP_006593450.1 and WP_006593451.1 and WP_006593458.1

16. L-Lactate dehydrogenase (menaquinone), EC 1.1.2.3
   L-Lactate + Menaquinone 8 => Menaquinol 8 + Pyruvate  (cytosol)
   Genes: WP_006590750.1 and WP_006590751.1 and WP_006590752.1

17. Nitrate reductase (Menaquinol-8)
   2 H+ [cytosol] + Menaquinol 8 [cytosol] + Nitrate [cytosol] => H2O [cytosol] + Menaquinone 8 [cytosol] + Nitrite [cytosol] + 2 H+ [extracellular space]
   Genes: WP_006594250.1 and WP_006594251.1 and WP_006594252.1 and WP_040563829.1

18. NADH dehydrogenase (menaquinone-8 & 0 protons)
   H+ + Menaquinone 8 + NADH => Menaquinol 8 + NAD+  (cytosol)
   Genes: WP_006594290.1

19. NADPH Quinone Reductase (Menaquinone-8)
   H+ + Menaquinone 8 + NADPH => Menaquinol 8 + NADP+  (cytosol)
   Genes: WP_006594290.1

Subsystem: Oxidative Phosphorylation